MapMan bin: Cell cycle organisation > mitosis and meiosis > sister chromatid separation > cohesin loading > adherin-recruiting kinase (CDC7)
Species: Malus domestica
Database: MapMan bin assignment (PLAZA 5.0)
Identifier: 13.3.4.2.2
Parent bin: Cell cycle organisation > mitosis and meiosis > sister chromatid separation > cohesin loading

Genes assigned to this bin (3):
- MD06G1048400
- MD04G1051700
- MD07G1109800
